Metabolism of amine-derived hormones

Organism: Drosophila melanogaster
Source: Reactome R-DME-209776; GO: primary metabolic process (GO:0044238)

Inferred computationally, by protein orthology, from the curated human pathway; names of forms and residue numbers follow that pathway's proteins.

Evidence (PubMed): 3297964, 16942634, 10691773

Parent pathway: Amino acid and derivative metabolism
Sub-pathways:
- Serotonin and melatonin biosynthesis
- Thyroxine biosynthesis
- Catecholamine biosynthesis

Members (sub-pathways included) (10): CG13671, CG7720, Ddc, Duox, Iyd, Pxn, Tbh, Trhn, mol, ple